Drug metabolism - cytochrome P450 - Culex quinquefasciatus (southern house mosquito)
KEGG pathway cqu00982
Organism: Culex quinquefasciatus (southern house mosquito) (Eukaryotes > Animals > Insects > Diptera)
Projected from a reference pathway through KEGG orthologs, so not all of it need apply to this organism.
Class: Metabolism > Xenobiotics biodegradation and metabolism

Reactions
Morphine (BAN) => Morphine-3-glucuronide. Morphine + UDP-glucuronate <=> Morphine-3-glucuronide + UDP (R08262, EC 2.4.1.17). Catalysed by glucuronosyltransferase: CpipJ_CPIJ000032, CpipJ_CPIJ000033, CpipJ_CPIJ000034, CpipJ_CPIJ000037, CpipJ_CPIJ000038, CpipJ_CPIJ000039, CpipJ_CPIJ000040, CpipJ_CPIJ000225, CpipJ_CPIJ000349, CpipJ_CPIJ000351, CpipJ_CPIJ000352, CpipJ_CPIJ004369, CpipJ_CPIJ004373, CpipJ_CPIJ005323, CpipJ_CPIJ005324, CpipJ_CPIJ006508, CpipJ_CPIJ007269, CpipJ_CPIJ008571, CpipJ_CPIJ010501, CpipJ_CPIJ010762, CpipJ_CPIJ012873, CpipJ_CPIJ012943, CpipJ_CPIJ015996, CpipJ_CPIJ015997, CpipJ_CPIJ015998, CpipJ_CPIJ015999.
Morphine (BAN) => Morphine-6-glucuronide. Morphine + UDP-glucuronate <=> Morphine-6-glucuronide + UDP (R08263, EC 2.4.1.17). Catalysed by glucuronosyltransferase: CpipJ_CPIJ000032, CpipJ_CPIJ000033, CpipJ_CPIJ000034, CpipJ_CPIJ000037, CpipJ_CPIJ000038, CpipJ_CPIJ000039, CpipJ_CPIJ000040, CpipJ_CPIJ000225, CpipJ_CPIJ000349, CpipJ_CPIJ000351, CpipJ_CPIJ000352, CpipJ_CPIJ004369, CpipJ_CPIJ004373, CpipJ_CPIJ005323, CpipJ_CPIJ005324, CpipJ_CPIJ006508, CpipJ_CPIJ007269, CpipJ_CPIJ008571, CpipJ_CPIJ010501, CpipJ_CPIJ010762, CpipJ_CPIJ012873, CpipJ_CPIJ012943, CpipJ_CPIJ015996, CpipJ_CPIJ015997, CpipJ_CPIJ015998, CpipJ_CPIJ015999.
Codeine (USP) => Codeine-6-glucuronide. UDP-glucuronate + Codeine <=> UDP + Codeine-6-glucuronide (R08261, EC 2.4.1.17). Catalysed by glucuronosyltransferase: CpipJ_CPIJ000032, CpipJ_CPIJ000033, CpipJ_CPIJ000034, CpipJ_CPIJ000037, CpipJ_CPIJ000038, CpipJ_CPIJ000039, CpipJ_CPIJ000040, CpipJ_CPIJ000225, CpipJ_CPIJ000349, CpipJ_CPIJ000351, CpipJ_CPIJ000352, CpipJ_CPIJ004369, CpipJ_CPIJ004373, CpipJ_CPIJ005323, CpipJ_CPIJ005324, CpipJ_CPIJ006508, CpipJ_CPIJ007269, CpipJ_CPIJ008571, CpipJ_CPIJ010501, CpipJ_CPIJ010762, CpipJ_CPIJ012873, CpipJ_CPIJ012943, CpipJ_CPIJ015996, CpipJ_CPIJ015997, CpipJ_CPIJ015998, CpipJ_CPIJ015999.
Aldophosphamide => 4-Glutathionyl cyclophosphamide. Aldophosphamide + Glutathione <=> 4-Glutathionyl cyclophosphamide + H2O (R08280, EC 2.5.1.18). Catalysed by glutathione S-transferase: CpipJ_CPIJ000031, CpipJ_CPIJ000304, CpipJ_CPIJ002660, CpipJ_CPIJ002661, CpipJ_CPIJ002663, CpipJ_CPIJ002674, CpipJ_CPIJ002675, CpipJ_CPIJ002676, CpipJ_CPIJ002678, CpipJ_CPIJ002679, CpipJ_CPIJ002680, CpipJ_CPIJ002681, CpipJ_CPIJ002682, CpipJ_CPIJ002683, CpipJ_CPIJ009434, CpipJ_CPIJ010814, CpipJ_CPIJ012754, CpipJ_CPIJ012755, CpipJ_CPIJ012756, CpipJ_CPIJ014051, CpipJ_CPIJ014052, CpipJ_CPIJ014053, CpipJ_CPIJ014054, CpipJ_CPIJ014694, CpipJ_CPIJ015233, CpipJ_CPIJ016212, CpipJ_CPIJ018241, CpipJ_CPIJ018624, CpipJ_CPIJ018625, CpipJ_CPIJ018626, CpipJ_CPIJ018627, CpipJ_CPIJ018628, CpipJ_CPIJ018629, CpipJ_CPIJ018630, CpipJ_CPIJ018631, CpipJ_CPIJ018632, CpipJ_CPIJ018633, CpipJ_CPIJ019572, CpipJ_CPIJ020053; prostaglandin-H2 D-isomerase / glutathione transferase: CpipJ_CPIJ006159, CpipJ_CPIJ006160.
Aldophosphamide => Alcophosphamide. Aldophosphamide + NADH + H+ <=> Alcophosphamide + NAD+ (R08281, EC 1.1.1.1). Catalysed by S-(hydroxymethyl)glutathione dehydrogenase / alcohol dehydrogenase: CpipJ_CPIJ008783.
Aldophosphamide => Carboxyphosphamide. Aldophosphamide + NAD+ + H2O <=> Carboxyphosphamide + NADH + H+ (R08282, EC 1.2.1.5). Catalysed by aldehyde dehydrogenase (NAD(P)+): CpipJ_CPIJ002285, CpipJ_CPIJ002286.
Aldophosphamide => Carboxyphosphamide. Aldophosphamide + NADP+ + H2O <=> Carboxyphosphamide + NADPH + H+ (R08283, EC 1.2.1.5). Catalysed by aldehyde dehydrogenase (NAD(P)+): CpipJ_CPIJ002285, CpipJ_CPIJ002286.
2-Phenyl-1,3-propanediol monocarbamate => 3-Carbamoyl-2-phenylpropionaldehyde. 2-Phenyl-1,3-propanediol monocarbamate + NAD+ <=> 3-Carbamoyl-2-phenylpropionaldehyde + NADH + H+ (R08306, EC 1.1.1.1). Catalysed by S-(hydroxymethyl)glutathione dehydrogenase / alcohol dehydrogenase: CpipJ_CPIJ008783.
3-Carbamoyl-2-phenylpropionaldehyde => 3-Carbamoyl-2-phenylpropionic acid. 3-Carbamoyl-2-phenylpropionaldehyde + NAD+ + H2O <=> 3-Carbamoyl-2-phenylpropionic acid + NADH + H+ (R08307, EC 1.2.1.5). Catalysed by aldehyde dehydrogenase (NAD(P)+): CpipJ_CPIJ002285, CpipJ_CPIJ002286.
4-Hydroxy-5-phenyltetrahydro-1,3-oxazin-2-one => 5-Phenyl-1,3-oxazinane-2,4-dione. 4-Hydroxy-5-phenyltetrahydro-1,3-oxazin-2-one + NAD+ <=> 5-Phenyl-1,3-oxazinane-2,4-dione + NADH + H+ (R08310, EC 1.1.1.1). Catalysed by S-(hydroxymethyl)glutathione dehydrogenase / alcohol dehydrogenase: CpipJ_CPIJ008783.
Didemethylcitalopram => Citalopram aldehyde. Didemethylcitalopram + H2O + Oxygen <=> Citalopram aldehyde + Ammonia + Hydrogen peroxide (R08348, EC 1.4.3.4). Catalysed by monoamine oxidase: CpipJ_CPIJ017420.
Demethylcitalopram => Citalopram aldehyde. Demethylcitalopram + Oxygen + H2O <=> Citalopram aldehyde + Methylamine + Hydrogen peroxide (R08347, EC 1.4.3.4). Catalysed by monoamine oxidase: CpipJ_CPIJ017420.
Citalopram (USP/INN) => Citalopram aldehyde. Citalopram + Oxygen + H2O <=> Citalopram aldehyde + Dimethylamine + Hydrogen peroxide (R08346, EC 1.4.3.4). Catalysed by monoamine oxidase: CpipJ_CPIJ017420.
